Pathway: Aflatoxin biosynthesis - Fusarium falciforme
KEGG pathway ffc00254
Organism: Fusarium falciforme (Eukaryotes > Fungi > Ascomycetes > Sordariomycetes)
The steps and any description are KEGG's general ones. This genome's genes are matched to them by orthology.
Class: Metabolism > Biosynthesis of other secondary metabolites

## Reactions
  Norsolorinic acid => (1'S)-Averantin. (1'S)-Averantin + NADP+ <=> Norsolorinic acid + NADPH + H+ (R10309, EC 1.1.1.349). Catalysed by norsolorinic acid ketoreductase: NCS54_00901400, NCS54_00908600, NCS54_00917600, NCS54_00932700.
  (1'S,5'S)-5'-Hydroxyaverantin => 5'-Oxoaverantin. (1'S,5'S)-5'-Hydroxyaverantin + NAD+ <=> 5'-Oxoaverantin + NADH + H+ (R10310, EC 1.1.1.352). Catalysed by 5'-hydroxyaverantin dehydrogenase: NCS54_00724100.
  (1'S,5'R)-5'-Hydroxyaverantin => 5'-Oxoaverantin. (1'S,5'R)-5'-Hydroxyaverantin + NAD+ <=> 5'-Oxoaverantin + NADH + H+ (R10311, EC 1.1.1.352). Catalysed by 5'-hydroxyaverantin dehydrogenase: NCS54_00724100.
  1'-Hydroxyversicolorone => Versiconal hemiacetal acetate. 1'-Hydroxyversicolorone + NADPH + H+ + Oxygen <=> Versiconal hemiacetal acetate + NADP+ + H2O (R10477). Catalysed by hydroxyversicolorone monooxygenase: NCS54_00819900.
  Versiconal hemiacetal acetate => Versiconal. Versiconal hemiacetal acetate + H2O <=> Versiconal + Acetate (R10401, EC 3.1.1.94). Catalysed by versiconal hemiacetal acetate esterase: NCS54_00871400.
  Acetyl-CoA => Malonyl-CoA. ATP + Acetyl-CoA + HCO3- <=> ADP + Orthophosphate + Malonyl-CoA (R00742, EC 6.4.1.2). Catalysed by acetyl-CoA carboxylase / biotin carboxylase 1: NCS54_00610800.
  Versicolorone => Versiconol acetate. Versicolorone + NADPH + H+ + Oxygen <=> Versiconol acetate + NADP+ + H2O (R10478). Catalysed by hydroxyversicolorone monooxygenase: NCS54_00819900.
  Versiconol acetate => Versiconol. Versiconol acetate + H2O <=> Versiconol + Acetate (R10398, EC 3.1.1.94). Catalysed by versiconal hemiacetal acetate esterase: NCS54_00871400.
